KBase model GCF_001708485.1: Cofactor and Prosthetic Group Biosynthesis
Organism: Pseudomonas lurida
5 reactions and 9 genes.
The model file names no subsystems; reactions are grouped by the subsystem or pathway that their identifiers have in BiGG, VMH, KEGG or MetaCyc, so a group may be only a fragment of its pathway.

1. Biotin synthase (rxn08180_c0), EC 2.8.1.6
   S-Adenosyl-L-methionine + S + Dethiobiotin -> L-Methionine + H+ + BIOT + 5'-Deoxyadenosine  (cytosol)
   Genes: A7318_RS24855

2. 2C-methyl-D-erythritol 2,4 cyclodiphosphate dehydratase (rxn05293_c0)
   NADH + H+ + 2-C-methyl-D-erythritol2-4-cyclodiphosphate -> H2O + NAD + 1-Hydroxy-2-methyl-2-butenyl 4-diphosphate  (cytosol)
   Genes: A7318_RS22040

3. thiazole phosphate synthesis (rxn09310_c0)
   ATP + L-Tyrosine + L-Cysteine + 1-deoxy-D-xylulose5-phosphate -> H2O + CO2 + PPi + AMP + L-Alanine + 2 H+ + 4-Methyl-5--2-phosphoethyl-thiazole + 4-Hydroxy-benzylalcohol  (cytosol)
   Genes: A7318_RS19835 and A7318_RS05980 and A7318_RS08675 and A7318_RS21090 and A7318_RS25600 and A7318_RS25595

4. Cobalt-precorrin-2 C(20)-methyltransferase (rxn04046_c0), EC 2.1.1.151
   S-Adenosyl-L-methionine + 2 H+ + Cobalt-precorrin 2 <-> S-Adenosyl-homocysteine + Cobalt-precorrin 3  (cytosol)
   Genes: A7318_RS02030

5. S-adenosylmethione:2-demethylmenaquinone methyltransferase (rxn10094_c0)
   S-Adenosyl-L-methionine + 2-Demethylmenaquinone 8 -> S-Adenosyl-homocysteine + H+ + Menaquinone 8  (cytosol)

Genes: A7318_RS24855, A7318_RS22040, A7318_RS19835, A7318_RS05980, A7318_RS08675, A7318_RS21090, A7318_RS25600, A7318_RS25595, A7318_RS02030